# Phenylalanine metabolism - Kineococcus radiotolerans
KEGG pathway kra00360
Organism: Kineococcus radiotolerans (Prokaryotes > Bacteria > Actinomycetota > Kineococcus)
Genes are placed on KEGG's reference pathway by orthology. The organism may not use every step.
Class: Metabolism > Amino acid metabolism

## Reactions
trans-Cinnamate => cis-3-(3-Carboxyethenyl)-3,5-cyclohexadiene-1,2-diol. trans-Cinnamate + Oxygen + NADH + H+ <=> cis-3-(3-Carboxyethenyl)-3,5-cyclohexadiene-1,2-diol + NAD+ (R06783, EC 1.14.12.19). Catalysed by 3-phenylpropionate/trans-cinnamate dioxygenase ferredoxin component: Krad_4109.
(3S)-3-Hydroxyadipyl-CoA => 3-Oxoadipyl-CoA. (3S)-3-Hydroxyadipyl-CoA + NAD+ <=> 3-Oxoadipyl-CoA + NADH + H+ (R06941, EC 1.1.1.157). Catalysed by 3-hydroxybutyryl-CoA dehydrogenase: Krad_1916.
Phenylpropanoate => cis-3-(Carboxy-ethyl)-3,5-cyclo-hexadiene-1,2-diol. Phenylpropanoate + Oxygen + NADH + H+ <=> cis-3-(Carboxy-ethyl)-3,5-cyclo-hexadiene-1,2-diol + NAD+ (R06782, EC 1.14.12.19). Catalysed by 3-phenylpropionate/trans-cinnamate dioxygenase ferredoxin component: Krad_4109.
Phenylpyruvate <=> L-Phenylalanine. L-Phenylalanine + 2-Oxoglutarate <=> Phenylpyruvate + L-Glutamate (R00694, EC 2.6.1.1, 2.6.1.9). Catalysed by aspartate aminotransferase: Krad_0673; histidinol-phosphate aminotransferase: Krad_3176, Krad_4291.
2-Phenylacetamide => Phenylacetic acid. 2-Phenylacetamide + H2O <=> Phenylacetic acid + Ammonia (R02540, EC 3.5.1.4). Catalysed by amidase: Krad_2081, Krad_4089, Krad_4413.
Phenethylamine <=> Phenylacetaldehyde. Phenethylamine + Oxygen + H2O <=> Phenylacetaldehyde + Ammonia + Hydrogen peroxide (R02613, EC 1.4.3.4). Catalysed by monoamine oxidase: Krad_0085, Krad_2472.

## Compounds on the reference map, across all species
Pyruvate; Acetyl-CoA; Succinate; L-Phenylalanine; L-Tyrosine; Acetaldehyde; Succinyl-CoA; Fumarate; Phenylpyruvate; trans-Cinnamate; Benzoyl-CoA; Phenylacetyl-CoA; 2-Hydroxy-2,4-pentadienoate; Phenylacetaldehyde; 4-Hydroxyphenylacetate; 3-(2-Hydroxyphenyl)propanoate; trans-2-Hydroxycinnamate; alpha-Oxo-benzeneacetic acid; 3-Oxoadipyl-CoA; D-Phenylalanine; 2-Phenylacetamide; 2-Hydroxy-3-phenylpropenoate; N-Acetyl-L-phenylalanine; 4-Hydroxy-2-oxopentanoate; 3-(2,3-Dihydroxyphenyl)propanoate; Phenylacetylglutamine; 2-Hydroxy-6-oxonona-2,4-diene-1,9-dioate; Phenethylamine; 3-Hydroxyphenylacetate; Phenylacetylglycine; Phenyllactate; Phenylpropanoate; 2-Hydroxyphenylacetate; Phenylethyl alcohol; 2,6-Dihydroxyphenylacetate; Phenylacetic acid; 3-(3-Hydroxyphenyl)propanoic acid; cis-3-(Carboxy-ethyl)-3,5-cyclo-hexadiene-1,2-diol; trans-3-Hydroxycinnamate; cis-3-(3-Carboxyethenyl)-3,5-cyclohexadiene-1,2-diol; trans-2,3-Dihydroxycinnamate; 2-Hydroxy-6-ketononatrienedioate; 5-Carboxy-2-pentenoyl-CoA; (3S)-3-Hydroxyadipyl-CoA; Phenylglyoxylyl-CoA; 3-Oxo-5,6-dehydrosuberyl-CoA; 3-Oxo-5,6-dehydrosuberyl-CoA semialdehyde; 2-Oxepin-2(3H)-ylideneacetyl-CoA; 2-(1,2-Epoxy-1,2-dihydrophenyl)acetyl-CoA; Polyporic acid

## Related pathways
Glycolysis / Gluconeogenesis; Citrate cycle (TCA cycle); Tyrosine metabolism; Benzoate degradation; Phenylalanine, tyrosine and tryptophan biosynthesis; Styrene degradation
